Organism: Pisum sativum

Inferred computationally, by protein orthology, from the curated rice pathway; names of forms and residue numbers follow that pathway's proteins.

Steps, following the curated links (steps without a link are placed after those that make their inputs):

Step 1: O2+L-aspartate->H2O2+iminoaspartate
Inputs: L-Asp [cytosol] + O2 [cytosol]
Outputs: iminoaspartate [cytoplasm] + H2O2 [cytosol]
Catalysed by: Psat1g057200 [cytosol], oxidoreductase activity, acting on the CH-NH2 group of donors, oxygen as acceptor (EC 1.4.3)
Where:
  L-Asp = L-aspartate(1-)
  iminoaspartate = iminoaspartic acid
Followed by: step 2

Step 2: iminoaspartate+dihydroxy-acetone-phosphate->quinolinate+H2O+phosphate
Inputs: iminoaspartate [cytoplasm] + DHAP [cytosol]
Outputs: 2 H2O [cytosol] + Pi [cytosol] + QUIN [cytosol]
Catalysed by: Psat4g061760 [cytosol], quinolinate synthetase A activity
Where:
  DHAP = glycerone phosphate(2-)
  QUIN = quinolinate(2-)
Followed by: step 3

Step 3: Nicotinate-nucleotide pyrophosphorylase (carboxylating)
Inputs: PRPP + QUIN
Outputs: CO2 + PPi + NAMN
Takes place in: cytosol
Catalysed by: Psat6g042560, nicotinate-nucleotide diphosphorylase (carboxylating) activity (EC 2.4.2.19)
Where:
  PRPP = 5-O-phosphonato-alpha-D-ribofuranosyl diphosphate(5-)
  NAMN = nicotinate D-ribonucleotide(2-)

Step 4: NAD(+) synthetase (glutamine-hydrolysing)
Inputs: ATP + H2O + L-Gln + NAAD
Outputs: AMP + L-Glu + NAD+ + PPi
Takes place in: cytosol
Catalysed by: Homologues of glutamine-dependent NAD (LOC_OS07G07260.1), NAD+ synthase (glutamine-hydrolyzing) activity (EC 6.3.5.1)
Where:
  L-Gln = L-glutamine zwitterion
  NAAD = deamido-NAD(2-)
  L-Glu = L-glutamate(1-)
  Homologues of glutamine-dependent NAD (LOC_OS07G07260.1) = any of Psat7g023400, Psat7g023560, Psat7g023520

Participating genes (6): Psat1g057200, Psat4g061760, Psat6g042560, Psat7g023400, Psat7g023520, Psat7g023560

These steps make up the pathway: NAD biosynthesis I (from aspartate)
Plant Reactome R-PSA-1119384

Parent pathway: Cofactor biosyntheses